MapMan bin: DNA damage response > mismatch repair (MMR) > MSH2-x mismatch repair heterodimer components > component MSH3
Species: Zea mays
Database: MapMan bin assignment (MapMan store resource 537)
Identifier: 14.7.1.2
Parent bin: DNA damage response > mismatch repair (MMR) > MSH2-x mismatch repair heterodimer components

Genes assigned to this bin (1):
- LOC103642206 (mutS superfamily protein)
